GMP biosynthesis in Promethearchaeum syntrophicum

Class: Purine metabolism. Proteins placed by automatic annotation (unreviewed entries).

Sub-pathway: GMP from XMP (L-Gln route)
Step 1 of 1: GMP synthase (glutamine-hydrolyzing) (EC 6.3.5.2). Genes: DSAG12_00267 (A0A5B9D5U0), guaA (DSAG12_01466, A0A5B9DA61)
  XMP + L-glutamine + ATP + H2O = GMP + L-glutamate + AMP + diphosphate + 2 H(+) [RHEA:11680]
